Tetrahydrofolate biosynthesis in Rhizobium metallidurans

Class: Cofactor biosynthesis. Proteins placed by automatic annotation (unreviewed entries).

Sub-pathway: 2-amino-4-hydroxy-6-hydroxymethyl-7,8-dihydropteridine diphosphate from 7,8-dihydroneopterin triphosphate
Step 3 of 4: dihydroneopterin aldolase (EC 4.1.2.25). Genes: GGQ67_004031 (A0A7W6CUB2)
  7,8-dihydroneopterin = 6-hydroxymethyl-7,8-dihydropterin + glycolaldehyde [RHEA:10540]

Sub-pathway: 7,8-dihydrofolate from 2-amino-4-hydroxy-6-hydroxymethyl-7,8-dihydropteridine diphosphate and 4-aminobenzoate
Step 1 of 2: dihydropteroate synthase (EC 2.5.1.15). Genes: GGQ67_004032 (A0A7W6CSH6)
  (7,8-dihydropterin-6-yl)methyl diphosphate + 4-aminobenzoate = 7,8-dihydropteroate + diphosphate [RHEA:19949]
Step 2 of 2: tetrahydrofolate synthase (EC 6.3.2.17). Genes: GGQ67_002116 (A0A7W6CU31)
  (6S)-5,6,7,8-tetrahydrofolyl-(gamma-L-Glu)(n) + L-glutamate + ATP = (6S)-5,6,7,8-tetrahydrofolyl-(gamma-L-Glu)(n+1) + ADP + phosphate + H(+) [RHEA:10580]

Sub-pathway: 5,6,7,8-tetrahydrofolate from 7,8-dihydrofolate
Step 1 of 1: dihydrofolate reductase (EC 1.5.1.3). Genes: GGQ67_000982 (A0A7W6G9X3)
  (6S)-5,6,7,8-tetrahydrofolate + NADP(+) = 7,8-dihydrofolate + NADPH + H(+) [RHEA:15009]

Not placed at a step:
Other members. Genes: GGQ67_004030 (A0A7W6CSI0)
